A KEGG organism pathway
Organism: Halobacillus shinanisalinarum (Prokaryotes > Bacteria > Bacilli > Halobacillus)
Genes are placed on KEGG's reference pathway by orthology. The organism may not use every step.

## Reactions
Phosphatidate => CDP-diacylglycerol. CTP + Phosphatidate <=> Diphosphate + CDP-diacylglycerol (R01799, EC 2.7.7.41). Catalysed by phosphatidate cytidylyltransferase: MUO14_23195.
1,2-Diacyl-sn-glycerol => Phosphatidate. ATP + 1,2-Diacyl-sn-glycerol <=> ADP + Phosphatidate (R02240, EC 2.7.1.107). Catalysed by diacylglycerol kinase (ATP): MUO14_16185.
sn-Glycero-3-phosphocholine => sn-Glycerol 3-phosphate + Choline. sn-Glycero-3-phosphocholine + H2O <=> Choline + sn-Glycerol 3-phosphate (R01030, EC 3.1.4.46). Catalysed by glycerophosphoryl diester phosphodiesterase: MUO14_01235, MUO14_05525, MUO14_08875.
sn-Glycerol 3-phosphate <=> Glycerone phosphate. sn-Glycerol 3-phosphate + NAD+ <=> Glycerone phosphate + NADH + H+ (R00842, EC 1.1.1.94). Catalysed by glycerol-3-phosphate dehydrogenase (NAD(P)+): MUO14_00855.
1-Acyl-sn-glycerol 3-phosphate => Phosphatidate. Phosphatidate + CoA <=> 1-Acyl-sn-glycerol 3-phosphate + Acyl-CoA (R02241, EC 2.3.1.51). Catalysed by 1-acyl-sn-glycerol-3-phosphate acyltransferase: MUO14_00875.
sn-Glycerol 1-phosphate => Heptaprenylglyceryl phosphate. sn-Glycerol 1-phosphate + all-trans-Heptaprenyl diphosphate <=> Heptaprenylglyceryl phosphate + Diphosphate (R12699, EC 2.5.1.-). Catalysed by heptaprenylglyceryl phosphate synthase: MUO14_16140.
Heptaprenylglycerol => Diacetylheptaprenylglycerol. Heptaprenylglycerol + 2 Acetyl-CoA <=> Diacetylheptaprenylglycerol + 2 CoA (R12701, EC 2.3.1.-). Catalysed by heptaprenylglycerol acetyltransferase: MUO14_05195.
sn-Glycerol 3-phosphate <=> Glycerone phosphate. sn-Glycerol 3-phosphate + NADP+ <=> Glycerone phosphate + NADPH + H+ (R00844, EC 1.1.1.94). Catalysed by glycerol-3-phosphate dehydrogenase (NAD(P)+): MUO14_00855.
sn-Glycerol 3-phosphate <=> Glycerone phosphate. sn-Glycerol 3-phosphate + FAD <=> Glycerone phosphate + FADH2 (R00848, EC 1.1.5.3). Catalysed by glycerol-3-phosphate dehydrogenase: MUO14_05180.
sn-Glycerol 3-phosphate => CDP-glycerol. CTP + sn-Glycerol 3-phosphate <=> Diphosphate + CDP-glycerol (R00856, EC 2.7.7.39). Catalysed by glycerol-3-phosphate cytidylyltransferase: tagD (MUO14_05585).
sn-Glycerol 3-phosphate => 1-Acyl-sn-glycerol 3-phosphate. Acyl phosphate + sn-Glycerol 3-phosphate <=> 1-Acyl-sn-glycerol 3-phosphate + Orthophosphate (R12241, EC 2.3.1.275). Catalysed by acyl phosphate:glycerol-3-phosphate acyltransferase: plsY (MUO14_07690).
sn-Glycero-3-phosphoethanolamine => Ethanolamine + sn-Glycerol 3-phosphate. sn-Glycero-3-phosphoethanolamine + H2O <=> Ethanolamine + sn-Glycerol 3-phosphate (R01470, EC 3.1.4.46). Catalysed by glycerophosphoryl diester phosphodiesterase: MUO14_01235, MUO14_05525, MUO14_08875.
Phosphatidylglycerol => Cardiolipin. 2 Phosphatidylglycerol <=> Cardiolipin + Glycerol (R07390, EC 2.7.8.-). Catalysed by cardiolipin synthase A/B: cls (MUO14_08710), cls (MUO14_09870).

## Other genes on the map
MUO14_04320: alpha/beta hydrolase [K01048; EC 3.1.1.5]

Name of this pathway: Glycerophospholipid metabolism - Halobacillus shinanisalinarum
KEGG pathway hshi00564
Class: Metabolism > Lipid metabolism
